DNA replication in Crypturellus soui

Class: Genetic information processing. Proteins placed by automatic annotation (unreviewed entries).

Member: ribonucleoside-diphosphate reductase (EC 1.17.4.1). Genes: Rrm1_1 (CRYSOU_R03987, A0A7K4K4X6)
  a 2'-deoxyribonucleoside 5'-diphosphate + [thioredoxin]-disulfide + H2O = a ribonucleoside 5'-diphosphate + [thioredoxin]-dithiol [RHEA:23252]
